MapMan bin: Solute transport > carrier-mediated transport > APC superfamily > NCS-2 family
Species: Cucumis sativus L.
Database: MapMan bin assignment (PLAZA 5.0)
Identifier: 24.2.3.3
Parent bin: Solute transport > carrier-mediated transport > APC superfamily
Child terms with annotated genes: Solute transport > carrier-mediated transport > APC superfamily > NCS-2 family > purine transporter (AZG) (2); Solute transport > carrier-mediated transport > APC superfamily > NCS-2 family > solute transporter (NAT) (9)

Solute transport > carrier-mediated transport > APC superfamily > NCS-2 family > purine transporter (AZG) (2):
- CsaV3_1G000780
- CsaV3_6G002230

Solute transport > carrier-mediated transport > APC superfamily > NCS-2 family > solute transporter (NAT) (9):
- CsaV3_1G001720
- CsaV3_1G014520
- CsaV3_1G033230
- CsaV3_3G006910
- CsaV3_4G000150
- CsaV3_4G033990
- CsaV3_4G035120
- CsaV3_5G031810
- CsaV3_6G015260
